A KEGG organism pathway
Organism: Dyadobacter fermentans (Prokaryotes > Bacteria > Bacteroidota > Dyadobacter)
The steps and any description are KEGG's general ones. This genome's genes are matched to them by orthology.

## Reactions
Cephalosporin C => Deacetylcephalosporin C. Cephalosporin C + H2O <=> Deacetylcephalosporin C + Acetate (R03062, EC 3.1.1.41). Catalysed by cephalosporin-C deacetylase: Dfer_1236.
Cephalosporin C => (7R)-7-(5-Carboxy-5-oxopentanoyl)aminocephalosporinate. Cephalosporin C + H2O + Oxygen <=> (7R)-7-(5-Carboxy-5-oxopentanoyl)aminocephalosporinate + Ammonia + Hydrogen peroxide (R07400, EC 1.4.3.3). Catalysed by D-amino-acid oxidase: Dfer_4743.
Penicillin => 6-Aminopenicillanate. Penicillin + H2O <=> Carboxylate + 6-Aminopenicillanate (R02170, EC 3.5.1.11). Catalysed by penicillin G amidase: Dfer_3975.

This pathway is Penicillin and cephalosporin biosynthesis - Dyadobacter fermentans.
KEGG pathway dfe00311
Class: Metabolism > Biosynthesis of other secondary metabolites
